# Quorum sensing - Chitinibacter bivalviorum
KEGG pathway chiz02024
Organism: Chitinibacter bivalviorum (Prokaryotes > Bacteria > Betaproteobacteria > Chitinibacter)
Projected from a reference pathway through KEGG orthologs, so not all of it need apply to this organism.
Class: Cellular Processes > Cellular community - prokaryotes

[Interactions and regulation (reference wiring, genes placed by orthology)]
* HQ393_12825 [qseC] activates HQ393_12830 [qseB] by phosphorylation.

[Genes]
* hfq (HQ393_06380): RNA chaperone Hfq [K03666]
* HQ393_06440: anthranilate synthase component I [K01657; EC 4.1.3.27]
* HQ393_02240: hypothetical protein [K01658; EC 4.1.3.27]
* HQ393_06445: aminodeoxychorismate/anthranilate synthase component II [K01658; EC 4.1.3.27]
* aroG (HQ393_13070): 3-deoxy-7-phosphoheptulonate synthase AroG [K01626; EC 2.5.1.54]
* HQ393_08190: PhzF family phenazine biosynthesis protein [K06998; EC 5.3.3.17]
* HQ393_09855: PhzF family phenazine biosynthesis protein [K06998; EC 5.3.3.17]
* HQ393_17400: PhzF family phenazine biosynthesis protein [K06998; EC 5.3.3.17]
* HQ393_12825: histidine kinase [K07645; EC 2.7.13.3]
* HQ393_12830: response regulator transcription factor [K07666]
* HQ393_12775: extracellular solute-binding protein [K02055]
* HQ393_02555: branched-chain amino acid ABC transporter substrate-binding protein [K01999]
* HQ393_02560: branched-chain amino acid ABC transporter substrate-binding protein [K01999]
* HQ393_02610: branched-chain amino acid ABC transporter permease [K01997]
* HQ393_02615: ABC transporter ATP-binding protein [K01998]
* HQ393_02620: ABC transporter ATP-binding protein [K01995]
* HQ393_02625: ABC transporter ATP-binding protein [K01996]
* HQ393_05405: AMP-binding protein [K01897; EC 6.2.1.3]
* HQ393_09030: Crp/Fnr family transcriptional regulator [K10914]
* HQ393_09035: Crp/Fnr family transcriptional regulator [K10914]
* HQ393_09175: Crp/Fnr family transcriptional regulator [K10914]
* HQ393_12135: Crp/Fnr family transcriptional regulator [K10914]
* ribD (HQ393_04720): bifunctional diaminohydroxyphosphoribosylaminopyrimidine deaminase/5-amino-6-(5-phosphoribosylamino)uracil reductase RibD [K11752; EC 3.5.4.26, 1.1.1.193]
* HQ393_01335: DMT family transporter [K09936]
* HQ393_03960: efflux transporter outer membrane subunit [K18139]
* HQ393_15260: TolC family protein [K18139]
* HQ393_14080: peptide ABC transporter substrate-binding protein [K15580]
* oppB (HQ393_14085): oligopeptide ABC transporter permease OppB [K15581]
* HQ393_14090: ABC transporter permease subunit [K15582]
* HQ393_14095: ATP-binding cassette domain-containing protein [K15583]
* oppF (HQ393_14100): murein tripeptide/oligopeptide ABC transporter ATP binding protein OppF [K10823]
* yidC (HQ393_15200): membrane protein insertase YidC [K03217]
* HQ393_14705: S8 family serine peptidase [K14645; EC 3.4.21.-]
* secE (HQ393_11005): preprotein translocase subunit SecE [K03073]
* secG (HQ393_08920): preprotein translocase subunit SecG [K03075]
* secY (HQ393_10840): preprotein translocase subunit SecY [K03076]
* yajC (HQ393_03585): preprotein translocase subunit YajC [K03210]
* secA (HQ393_14645): preprotein translocase subunit SecA [K03070; EC 7.4.2.8]
* ftsY (HQ393_14880): signal recognition particle-docking protein FtsY [K03110]
* secB (HQ393_03865): protein-export chaperone SecB [K03071]
* ffh (HQ393_10755): signal recognition particle protein [K03106; EC 3.6.5.4]
* HQ393_00500: phospholipase C, phosphocholine-specific [K01114; EC 3.1.4.3]
* HQ393_12635: hypothetical protein
* HQ393_13950: retention module-containing protein
* HQ393_16060: retention module-containing protein
